Carbohydrate-active enzymes of one genome, by CAZy family (locus or protein name [GenBank protein]).
Glycoside Hydrolases (GH) in 3 proteins; GlycosylTransferases (GT) in 29 proteins; Carbohydrate Esterases (CE) in 1 proteins; Carbohydrate-Binding Modules (CBM) in 1 proteins

GH23 (1): CU14913_000803 [CAG9468672.1]
GH23+CBM50 (1): CU14913_000860 [CAG9468729.1]
GHnc (1): CU14913_001477 [CAG9469327.1]
GT2 (7): CU14913_001147 [CAG9469012.1]; CU14913_001192 [CAG9469057.1]; CU14913_001442 [CAG9469292.1]; CU14913_001180 [CAG9469045.1]; CU14913_001181 (fragment) [CAG9469046.1]; CU14913_001443 [CAG9469293.1]; CU14913_001182 (fragment) [CAG9469047.1]
GT2+GT2 (1): CU14913_001154 [CAG9469019.1]
GT4 (4): CU14913_001146 [CAG9469011.1]; CU14913_001144 (PglA) [CAG9469009.1]; CU14913_001155 [CAG9469020.1]; CU14913_001148 [CAG9469013.1]
GT8 (1): CU14913_001178 [CAG9469043.1]
GT9 (2): CU14913_001152 (WaaC) [CAG9469017.1]; CU14913_001193 [CAG9469058.1]
GT19 (1): CU14913_000510 (LpxB) [CAG9468386.1]
GT25 (1): CU14913_001343 (fragment) [CAG9469200.1]
GT28 (1): CU14913_000471 (MurG) [CAG9468347.1]
GT30 (1): CU14913_000956 (WaaA) [CAG9468824.1]
GT42 (2): CU14913_000918 (fragment) [CAG9468787.1]; CU14913_000902 (fragment) [CAG9468771.1]
GT51 (1): CU14913_000383 [CAG9468267.1]
GT66 (1): CU14913_001145 [CAG9469010.1]
GT107 (1): CU14913_001549 [CAG9469393.1]
GT119 (2): CU14913_001211 [CAG9469076.1]; CU14913_000472 (FtsW) [CAG9468348.1]
GTnc (3): CU14913_001548 [CAG9469392.1]; CU14913_000015 [CAG9467910.1]; CU14913_000284 (PseG) [CAG9468168.1]
CE11 (1): CU14913_001414 (LpxC) [CAG9469264.1]

The entry described above is Campylobacter upsaliensis Campylobacter upsaliensis CCUG 14913.